Organism: Bos taurus

Inferred computationally, by protein orthology, from the curated human pathway; names of forms and residue numbers follow that pathway's proteins.

Steps, following the curated links (steps without a link are placed after those that make their inputs):

(1) Interleukin-5 is a homodimer
Inputs: 2 IL5
Outputs: IL5 homodimer
Location: extracellular region
Where:
  IL5 homodimer = complex of 2 IL5
PMID: 8483502
Leads to: step 2

(2) Interleukin-5 receptor alpha subunit binds Interleukin-5
Inputs: IL5RA [plasma membrane] + IL5 homodimer [extracellular region]
Outputs: IL5 homodimer:IL5RA [plasma membrane]
Where:
  IL5 homodimer:IL5RA = complex of IL5RA, IL5 homodimer
PMID: 1833065, 9516124, 8496674
Leads to: step 3

(3) Interleukin-5:Interleukin-5 receptor alpha binds IL3RB:JAK2
Inputs: IL3RB:JAK2 + IL5 homodimer:IL5RA
Outputs: IL5 homodimer:IL5RA:Common beta chain:JAK2
Location: plasma membrane
Where:
  IL3RB:JAK2 = complex of JAK2, CSF2RB
  IL5 homodimer:IL5RA:Common beta chain:JAK2 = complex of IL3RB:JAK2, IL5 homodimer:IL5RA
PMID: 1833065, 2065657, 18692472
Leads to: step 8, step 13

(4) GM-CSF receptor alpha subunit binds GM-CSF
Inputs: CSF2 [extracellular region] + A0A3Q1MB14 [plasma membrane]
Outputs: GM-CSF:GM-CSF receptor alpha subunit [plasma membrane]
Where:
  GM-CSF:GM-CSF receptor alpha subunit = complex of CSF2, A0A3Q1MB14
PMID: 2555171, 9211889
Leads to: step 5

(5) GM-CSF receptor alpha:GM-CSF binds Bc
Inputs: IL3RB:JAK2 + GM-CSF:GM-CSF receptor alpha subunit
Outputs: GM-CSF:GM-CSF receptor alpha subunit:Common beta chain:JAK2
Location: plasma membrane
Where:
  GM-CSF:GM-CSF receptor alpha subunit:Common beta chain:JAK2 = complex of IL3RB:JAK2, GM-CSF:GM-CSF receptor alpha subunit
PMID: 19436055, 1702217, 1833064, 18692472
Leads to: step 8, step 13

(6) Interleukin-3 receptor alpha subunit binds Interleukin-3
Inputs: IL3RA [plasma membrane] + IL3 [extracellular region]
Outputs: IL3:IL3RA [plasma membrane]
Where:
  IL3:IL3RA = complex of IL3RA, IL3
PMID: 1833064
Leads to: step 7

(7) Interleukin-3 receptor alpha: Interleukin-3 binds IL3RB:JAK2
Inputs: IL3RB:JAK2 + IL3:IL3RA
Outputs: IL3:IL3RA:IL3RB:JAK2
Location: plasma membrane
Where:
  IL3:IL3RA:IL3RB:JAK2 = complex of IL3RB:JAK2, IL3:IL3RA
PMID: 10477686, 1833064, 8649415, 18692472
Leads to: step 8, step 13

(8) The receptor is activated
Inputs: 2 High affinity binding complexes of interleukin receptors using the Common beta chain
Outputs: High affinity binding complex dimers of cytokine receptors using Bc, inactive JAK2
Location: plasma membrane
Where:
  High affinity binding complexes of interleukin receptors using the Common beta chain = any of IL3:IL3RA:IL3RB:JAK2, GM-CSF:GM-CSF receptor alpha subunit:Common beta chain:JAK2, IL5 homodimer:IL5RA:Common beta chain:JAK2
  High affinity binding complex dimers of cytokine receptors using Bc, inactive JAK2 = any of High affinity IL-3 receptor complex dimer, inactive JAK2, High affinity GM-CSF receptor complex dimer, inactive JAK2, High affinity IL-5 receptor complex dimer, inactive JAK2
  High affinity IL-3 receptor complex dimer, inactive JAK2 = complex of 2 IL3:IL3RA:IL3RB:JAK2
  High affinity GM-CSF receptor complex dimer, inactive JAK2 = complex of 2 GM-CSF:GM-CSF receptor alpha subunit:Common beta chain:JAK2
  High affinity IL-5 receptor complex dimer, inactive JAK2 = complex of 2 IL5 homodimer:IL5RA:Common beta chain:JAK2
PMID: 9422786, 2681215, 8647804, 8649415, 18692472, 9766809, 7567993, 1396555, 8007942, 1400495, 8223433, 9057626, 7612228
Leads to: step 9, step 17, step 13

(9) JAK2 is phosphorylated, activated
Inputs: 6 ATP [cytosol] + High affinity binding complex dimers of cytokine receptors using Bc, inactive JAK2 [plasma membrane]
Outputs: 6 ADP [cytosol] + High affinity binding complex dimers of cytokine receptors using Bc, activated JAK2 [plasma membrane]
Enzyme or catalyst: High affinity binding complex dimers of cytokine receptors using Bc, inactive JAK2 [plasma membrane], non-membrane spanning protein tyrosine kinase activity (active unit: JAK2) (EC 2.7.10.2)
Where:
  High affinity binding complex dimers of cytokine receptors using Bc, activated JAK2 = any of IL3:IL3R active complex, p-Y1007-JAK2, High affinity GM-CSF receptor complex dimer, activated JAK2, High affinity IL-5 receptor complex dimer, p-JAK2
  IL3:IL3R active complex, p-Y1007-JAK2 = complex of 2 IL3:IL3RA:IL3RB:p-Y1007-JAK2
  IL3:IL3RA:IL3RB:p-Y1007-JAK2 = complex of IL3:IL3RA, IL3RB:p-Y1007-JAK2
  IL3RB:p-Y1007-JAK2 = complex of CSF2RB, p-Y1007-JAK2
  p-Y1007-JAK2: with O4'-phospho-L-tyrosine at 1007
  High affinity GM-CSF receptor complex dimer, activated JAK2 = complex of 2 GM-CSF:GM-CSF receptor alpha subunit:Common beta chain:p-JAK2
  GM-CSF:GM-CSF receptor alpha subunit:Common beta chain:p-JAK2 = complex of IL3RB:p-Y1007-JAK2, GM-CSF:GM-CSF receptor alpha subunit
  High affinity IL-5 receptor complex dimer, p-JAK2 = complex of 2 IL5 homodimer:IL5RA:Common beta chain:p-JAK2
  IL5 homodimer:IL5RA:Common beta chain:p-JAK2 = complex of IL3RB:p-Y1007-JAK2, IL5 homodimer:IL5RA
PMID: 8007942, 12479803, 20304997, 9111318, 15143188, 8378315, 15143187, 7542592, 20585391, 16174768
Leads to: step 10

(10) STAT5 is recruited by JAK2
Inputs: 3 STAT5A,STAT5B [cytosol] + High affinity binding complex dimers of cytokine receptors using Bc, activated JAK2 [plasma membrane]
Outputs: High affinity binding complex dimers of cytokine receptors using Bc. activated JAK2:STAT5 [plasma membrane]
Where:
  STAT5A,STAT5B = any of STAT5A, STAT5B
  High affinity binding complex dimers of cytokine receptors using Bc. activated JAK2:STAT5 = any of IL3:IL3R active complex, activated JAK2:STAT5, High affinity GM-CSF receptor complex dimer, activated JAK2:STAT5, High affinity IL-5 receptor complex dimer, activated JAK2:STAT5
  IL3:IL3R active complex, activated JAK2:STAT5 = complex of IL3:IL3R active complex, p-Y1007-JAK2, STAT5A,STAT5B
  High affinity GM-CSF receptor complex dimer, activated JAK2:STAT5 = complex of High affinity GM-CSF receptor complex dimer, activated JAK2, STAT5A,STAT5B
  High affinity IL-5 receptor complex dimer, activated JAK2:STAT5 = complex of High affinity IL-5 receptor complex dimer, p-JAK2, STAT5A,STAT5B
PMID: 11122381, 7720707, 7592760, 7796299, 9034328, 10851052, 8614832, 9766809, 9287210, 9630227, 15528381, 7539031, 9685210, 9121453, 9389692, 11458499
Leads to: step 11

(11) Activation of STAT5a/b by JAK2
Inputs: High affinity binding complex dimers of cytokine receptors using Bc. activated JAK2:STAT5 [plasma membrane] + 6 ATP [cytosol]
Outputs: 6 ADP [cytosol] + High affinity binding complex dimers of cytokine receptors using Bc, activated JAK2:p-STAT5 [plasma membrane]
Enzyme or catalyst: High affinity binding complex dimers of cytokine receptors using Bc. activated JAK2:STAT5 [plasma membrane], protein tyrosine kinase activity (EC 2.7.10.2)
Where:
  High affinity binding complex dimers of cytokine receptors using Bc, activated JAK2:p-STAT5 = any of IL3:IL3R active complex, activated JAK2:p-STAT5, High affinity GM-CSF receptor complex dimer, activated JAK2:p-STAT5, High affinity IL-5 receptor complex dimer, activated JAK2:p-STAT5
  IL3:IL3R active complex, activated JAK2:p-STAT5 = complex of IL3:IL3R active complex, p-Y1007-JAK2, p-STAT5A, p-STAT5B
  p-STAT5A, p-STAT5B = any of phospho-STAT5A, phospho-STAT5B
  phospho-STAT5A: with O4'-phospho-L-tyrosine at 694
  phospho-STAT5B: with O4'-phospho-L-tyrosine at 699
  High affinity GM-CSF receptor complex dimer, activated JAK2:p-STAT5 = complex of High affinity GM-CSF receptor complex dimer, activated JAK2, p-STAT5A, p-STAT5B
  High affinity IL-5 receptor complex dimer, activated JAK2:p-STAT5 = complex of High affinity IL-5 receptor complex dimer, p-JAK2, p-STAT5A, p-STAT5B
PMID: 8665850, 9685210, 8197455, 11458499
Leads to: step 12

(12) p-STAT5 dissociates from the receptor complex
Inputs: High affinity binding complex dimers of cytokine receptors using Bc, activated JAK2:p-STAT5 [plasma membrane]
Outputs: 3 p-STAT5A, p-STAT5B [cytosol] + High affinity binding complex dimers of cytokine receptors using Bc, activated JAK2 [plasma membrane]
PMID: 9030599, 11426647

(13) Tyrosine kinases phosphorylate the receptor
Inputs: 12 ATP [cytosol] + High affinity binding complex dimers of cytokine receptors using Bc, inactive JAK2 [plasma membrane]
Outputs: High affinity binding complex dimers of cytokine receptors using Bc, inactive JAK2, p(Y593,628)-Bc [plasma membrane] + 12 ADP [cytosol]
Enzyme or catalyst: Tyrosine kinases that phosphorylate the Common beta chain [plasma membrane], protein tyrosine kinase activity (active unit: p-Y1007-JAK2) (EC 2.7.10.2)
Where:
  High affinity binding complex dimers of cytokine receptors using Bc, inactive JAK2, p(Y593,628)-Bc = any of IL3:IL3R active complex, JAK2:p-Y593,Y629-IL3RB, High affinity GM-CSF receptor complex dimer, inactive JAK2, p(Y593, 628)- Bc, High affinity IL-5 receptor complex dimer, inactive JAK2, p(Y593, 628)-Bc
  IL3:IL3R active complex, JAK2:p-Y593,Y629-IL3RB = complex of 2 IL3:IL3RA:p-Y593,Y628-IL3RB:JAK2
  IL3:IL3RA:p-Y593,Y628-IL3RB:JAK2 = complex of IL3:IL3RA, pY593,Y628-IL3RB:JAK2
  pY593,Y628-IL3RB:JAK2 = complex of JAK2, phospho-CSF2RB {O4'-phospho-L-tyrosine at 593, O4'-phospho-L-tyrosine at 628}
  High affinity GM-CSF receptor complex dimer, inactive JAK2, p(Y593, 628)- Bc = complex of 2 GM-CSF:GM-CSF receptor alpha subunit:p(Y593, 628)-Bc:JAK2
  GM-CSF:GM-CSF receptor alpha subunit:p(Y593, 628)-Bc:JAK2 = complex of GM-CSF:GM-CSF receptor alpha subunit, pY593,Y628-IL3RB:JAK2
  High affinity IL-5 receptor complex dimer, inactive JAK2, p(Y593, 628)-Bc = complex of 2 IL5 homodimer:IL5RA:p(Y593, 628)-Bc:JAK2
  IL5 homodimer:IL5RA:p(Y593, 628)-Bc:JAK2 = complex of IL5 homodimer:IL5RA, pY593,Y628-IL3RB:JAK2
  Tyrosine kinases that phosphorylate the Common beta chain = any of IL3:IL3R active complex, p-Y1007-JAK2, GM-CSF:GM-CSF receptor alpha subunit:Common beta chain:JAK2, GM-CSF:GM-CSF receptor alpha subunit:Common beta chain:p-JAK2, IL5 homodimer:IL5RA:Common beta chain:JAK2, IL5 homodimer:IL5RA:Common beta chain:p-JAK2, IL3:IL3RA:IL3RB:JAK2
PMID: 1396555, 1400495, 2681215, 8647804, 8400249, 9405336, 9389692, 9766809
Leads to: step 16, step 14

(14) SHP1 and SHP2 bind the common beta chain
Inputs: High affinity binding complex dimers of cytokine receptors using Bc, inactive JAK2, p(Y593,628)-Bc [plasma membrane] + SHP1,SHP2 [cytosol]
Outputs: High affinity binding complex dimers of cytokine receptors using Bc, inactive JAK2,p(Y593,628)-Bc:SHP1, SHP2 [plasma membrane]
Where:
  SHP1,SHP2 = any of PTPN6, PTPN11
  High affinity binding complex dimers of cytokine receptors using Bc, inactive JAK2,p(Y593,628)-Bc:SHP1, SHP2 = complex of High affinity binding complex dimers of cytokine receptors using Bc, inactive JAK2, p(Y593,628)-Bc, SHP1,SHP2
PMID: 7528537, 7522233, 8995399, 7889566, 9162089, 8943354
Leads to: step 15

(15) SHP1 and SHP2 dephosphorylate Y628 of IL3RB
Inputs: High affinity binding complex dimers of cytokine receptors using Bc, inactive JAK2,p(Y593,628)-Bc:SHP1, SHP2
Outputs: High affinity binding complex dimers of cytokine receptors using Bc, inactive JAK2,p(Y593)-Bc:SHP1, SHP2
Location: plasma membrane
Enzyme or catalyst: High affinity binding complex dimers of cytokine receptors using Bc, inactive JAK2,p(Y593,628)-Bc:SHP1, SHP2, protein tyrosine phosphatase activity (active unit: SHP1,SHP2) (EC 3.1.3.48)
Where:
  High affinity binding complex dimers of cytokine receptors using Bc, inactive JAK2,p(Y593)-Bc:SHP1, SHP2 = complex of High affinity binding complex dimers of cytokine receptors using Bc, inactive JAK2, p(Y593)-Bc, SHP1,SHP2
  High affinity binding complex dimers of cytokine receptors using Bc, inactive JAK2, p(Y593)-Bc = any of IL3:IL3R active complex, inactive JAK2, p(Y593)-Bc, High affinity GM-CSF receptor complex dimer, inactive JAK2, p(Y593)- Bc, High affinity IL-5 receptor complex dimer, inactive JAK2, p(Y593)-Bc
  IL3:IL3R active complex, inactive JAK2, p(Y593)-Bc = complex of 2 IL3RA:IL3:p(Y593)-IL3RB:JAK2
  IL3RA:IL3:p(Y593)-IL3RB:JAK2 = complex of IL3:IL3RA, p(Y593)-Bc:JAK2
  p(Y593)-Bc:JAK2 = complex of JAK2, phospho-CSF2RB {O4'-phospho-L-tyrosine at 593}
  High affinity GM-CSF receptor complex dimer, inactive JAK2, p(Y593)- Bc = complex of 2 GM-CSF:GM-CSF receptor alpha subunit:p(Y593)-Bc:JAK2
  GM-CSF:GM-CSF receptor alpha subunit:p(Y593)-Bc:JAK2 = complex of GM-CSF:GM-CSF receptor alpha subunit, p(Y593)-Bc:JAK2
  High affinity IL-5 receptor complex dimer, inactive JAK2, p(Y593)-Bc = complex of 2 IL5 homodimer:IL5RA:p(Y593)-Bc:JAK2
  IL5 homodimer:IL5RA:p(Y593)-Bc:JAK2 = complex of IL5 homodimer:IL5RA, p(Y593)-Bc:JAK2
PMID: 9162089

(16) Recruitment of SHC1 is mediated by Y593 of the common beta chain
Inputs: High affinity binding complex dimers of cytokine receptors using Bc, inactive JAK2, p(Y593,628)-Bc [plasma membrane] + 3 SHC1(1-583) [cytosol]
Outputs: High affinity binding complex dimers of cytokine receptors using Bc, inactive JAK2, p(Y593,628)-Bc:SHC1 [plasma membrane]
Where:
  High affinity binding complex dimers of cytokine receptors using Bc, inactive JAK2, p(Y593,628)-Bc:SHC1 = any of IL3:IL3R active complex, inactive JAK2, phosphorylated Bc:SHC1, High affinity GM-CSF receptor complex dimer, inactive JAK2, phosphorylated Bc:SHC1, High affinity IL-5 receptor complex dimer, inactive JAK2, phosphorylated Bc:SHC1
  IL3:IL3R active complex, inactive JAK2, phosphorylated Bc:SHC1 = complex of SHC1(1-583), IL3:IL3R active complex, JAK2:p-Y593,Y629-IL3RB
  High affinity GM-CSF receptor complex dimer, inactive JAK2, phosphorylated Bc:SHC1 = complex of High affinity GM-CSF receptor complex dimer, inactive JAK2, p(Y593, 628)- Bc, SHC1(1-583)
  High affinity IL-5 receptor complex dimer, inactive JAK2, phosphorylated Bc:SHC1 = complex of SHC1(1-583), High affinity IL-5 receptor complex dimer, inactive JAK2, p(Y593, 628)-Bc
PMID: 8647804, 10982827

(17) IL3RB is phosphorylated on Ser-585
Inputs: High affinity binding complex dimers of cytokine receptors using Bc, inactive JAK2
Outputs: High affinity binding complex dimers of cytokine receptors using Bc, inactive JAK2, p(S589)-Bc
Location: plasma membrane
Enzyme or catalyst: PRKACA [cytosol], cAMP-dependent protein kinase activity (EC 2.7.11.11)
Where:
  High affinity binding complex dimers of cytokine receptors using Bc, inactive JAK2, p(S589)-Bc = any of High affinity IL-3 receptor complex dimer, inactive JAK2, High affinity GM-CSF receptor complex dimer, inactive JAK2, p(S585)-Bc, High affinity IL-5 receptor complex dimer, inactive JAK2, p(S585)-Common beta chain
  High affinity GM-CSF receptor complex dimer, inactive JAK2, p(S585)-Bc = complex of 2 GM-CSF:GM-CSF receptor alpha subunit:p(S585)-Common beta chain:JAK2
  GM-CSF:GM-CSF receptor alpha subunit:p(S585)-Common beta chain:JAK2 = complex of p-S585-IL3RB:JAK2, GM-CSF:GM-CSF receptor alpha subunit
  p-S585-IL3RB:JAK2 = complex of JAK2, phospho-CSF2RB {O-phospho-L-serine at 585}
  High affinity IL-5 receptor complex dimer, inactive JAK2, p(S585)-Common beta chain = complex of 2 IL5 homodimer:IL5RA:p(S585)-Common beta chain:JAK2
  IL5 homodimer:IL5RA:p(S585)-Common beta chain:JAK2 = complex of p-S585-IL3RB:JAK2, IL5 homodimer:IL5RA
PMID: 10477722, 10949031
Leads to: step 18

(18) p-S585-IL3RB binds 14-3-3 proteins
Inputs: YWHAZ [cytosol] + High affinity binding complex dimers of cytokine receptors using Bc, inactive JAK2, p(S589)-Bc [plasma membrane]
Outputs: High affinity binding complex dimers of cytokine receptors using Bc, inactive JAK2, p(S589)-Bc:14-3-3 zeta [plasma membrane]
Where:
  High affinity binding complex dimers of cytokine receptors using Bc, inactive JAK2, p(S589)-Bc:14-3-3 zeta = complex of YWHAZ, High affinity binding complex dimers of cytokine receptors using Bc, inactive JAK2, p(S589)-Bc
PMID: 10477722, 10949031
Leads to: step 19

(19) 14-3-3 zeta binding allows recruitment of PI3K
Inputs: High affinity binding complex dimers of cytokine receptors using Bc, inactive JAK2, p(S589)-Bc:14-3-3 zeta [plasma membrane] + p85-containing Class 1A PI3Ks [cytosol]
Outputs: High affinity binding complex dimers of cytokine receptors using Bc, inactive JAK2, p(S589)-Bc:14-3-3 zeta:p85-containing Class 1A PI3Ks [plasma membrane]
Where:
  p85-containing Class 1A PI3Ks = any of PI3K alpha, PI3K beta, PI3K delta
  PI3K alpha = complex of PIK3CA, PI3K-regulatory subunits
  PI3K-regulatory subunits = any of PIK3R1, PIK3R2, PIK3R3
  PI3K beta = complex of PIK3CB, PI3K-regulatory subunits
  PI3K delta = complex of PIK3CD, PI3K-regulatory subunits
  High affinity binding complex dimers of cytokine receptors using Bc, inactive JAK2, p(S589)-Bc:14-3-3 zeta:p85-containing Class 1A PI3Ks = complex of High affinity binding complex dimers of cytokine receptors using Bc, inactive JAK2, p(S589)-Bc:14-3-3 zeta, p85-containing Class 1A PI3Ks
PMID: 12920017, 10949031

(20) IL3 stimulation induces Vav binding to Tec kinase
Inputs: VAV1 + TEC
Outputs: TEC:VAV1
Location: cytosol
Where:
  TEC:VAV1 = complex of VAV1, TEC
PMID: 12118060, 7651724, 11994416, 11328862

Participating genes (sub-pathways included) (43): A0A3Q1LJT8, A0A3Q1LQZ1, A0A3Q1MB14, CBL, CRK, CSF2, CSF2RB, FYN, G3N016, GAB2, GRB2, HCK, IL2, IL2RA, IL2RG, IL3, IL3RA, IL5, IL5RA, INPPL1, JAK1, JAK2, JAK3, LYN, PIK3CA, PIK3CB, PIK3CD, PIK3R1, PIK3R2, PIK3R3, PRKACA, PTPN11, PTPN6, RAPGEF1, SHC1, SOS1, STAT5A, STAT5B, SYK, TEC, VAV1, YES1, YWHAZ

These steps make up the pathway: Interleukin-3, Interleukin-5 and GM-CSF signaling
Reactome R-BTA-512988; GO: cytokine-mediated signaling pathway (GO:0019221)

Parent pathway: Signaling by Interleukins
Sub-pathways:
- Regulation of signaling by CBL
- Interleukin receptor SHC signaling

PMID: 8007942, 19436055, 19819937, 7896837, 1590989, 10851052, 18692472, 11312115, 9766809, 10450743, 7567993, 9794243